Carbohydrate metabolism > starch metabolism > biosynthesis > plastidial phosphoglucomutase
Oryza sativa ssp. japonica, MapMan bin assignment (PLAZA 5.0)

Identifier: 3.2.2.2
Parent bin: Carbohydrate metabolism > starch metabolism > biosynthesis

Genes assigned to this bin (1):
- LOC4348230 (phosphoglucomutase, chloroplastic)
